Organism: Brassica napus
Source: MapMan bin assignment (PLAZA 5.0)

Genes assigned to this bin (2):
- A02p14320
- C02p23180

MapMan bin: Amino acid metabolism > degradation > arginine > urease
Identifier: 4.2.1.2
Parent bin: Amino acid metabolism > degradation > arginine
